UMP biosynthesis via salvage pathway in Saccharibacillus brassicae

Class: Pyrimidine metabolism. Proteins placed by automatic annotation (unreviewed entries).

Sub-pathway: UMP from uracil
Step 1 of 1: uracil phosphoribosyltransferase (EC 2.4.2.9). Genes: upp (FFV09_08520, A0A4Y6UWG9)
  UMP + diphosphate = 5-phospho-alpha-D-ribose 1-diphosphate + uracil [RHEA:13017]

Sub-pathway: UMP from uridine
Step 1 of 1: uridine/cytidine kinase (EC 2.7.1.48). Genes: udk (FFV09_09600, A0A4Y6UTR6)
  cytidine + ATP = CMP + ADP + H(+) [RHEA:24674]
  uridine + ATP = UMP + ADP + H(+) [RHEA:16825]
